Organism: Vibrio ziniensis. Proteins placed by automatic annotation (unreviewed entries).

Sub-pathway: UDP-N-acetyl-alpha-D-glucosamine from N-acetyl-alpha-D-glucosamine 1-phosphate
Step 1 of 1: UDP-N-acetylglucosamine diphosphorylase (EC 2.7.7.23); glucosamine-1-phosphate N-acetyltransferase (EC 2.3.1.157). Genes: glmU (G5S32_14785, A0A6G7CLZ3)
  N-acetyl-alpha-D-glucosamine 1-phosphate + UTP + H(+) = UDP-N-acetyl-alpha-D-glucosamine + diphosphate [RHEA:13509]
  alpha-D-glucosamine 1-phosphate + acetyl-CoA = N-acetyl-alpha-D-glucosamine 1-phosphate + CoA + H(+) [RHEA:13725]

Pathway: UDP-N-acetyl-alpha-D-glucosamine biosynthesis (nucleotide-sugar biosynthesis) in Vibrio ziniensis.
